Phototransduction - fly - Bufo gargarizans (Asiatic toad)
KEGG pathway bgar04745
Organism: Bufo gargarizans (Asiatic toad) (Eukaryotes > Animals > Amphibians > Anura)
Projected from a reference pathway through KEGG orthologs, so not all of it need apply to this organism.
Class: Organismal Systems > Sensory system

Interactions and regulation (reference wiring, genes placed by orthology):
  Key: -> activation, -| inhibition, => induced expression, =| repressed expression, --- binding, -+- dissociation, ..> indirect effect, -/- lost interaction, ... state change.
  CALM1 group (CALM1, CALML4, CALM2, 122921663 [CALM]) --- MYO3B/122923805 [MYO3]
  MYO3B/122923805 [MYO3] --- ACTG1/ACTB
  GNG13/122923107 [GNAQ] -> PLCB3 group (PLCB3, PLCB2, PLCB4, PLCB1)
  PLCB3 group -> Diacylglycerol; D-myo-Inositol 1,4,5-trisphosphate
  Diacylglycerol -> 122923186 [PRKCA]
  122923186 [PRKCA] -> TRPC4 (phosphorylation)
  D-myo-Inositol 1,4,5-trisphosphate -> ITPR1
  Arachidonate -> TRPC4
  Calcium cation -> 122923186 [PRKCA]
  Calcium cation --- CALM1 group
  Calcium cation ..> TRPC4

Genes:
  GRK3 (122924360): beta-adrenergic receptor kinase 2 isoform X1 [K00910; EC 2.7.11.15]
  122921663: calmodulin-1 [K02183]
  CALM1 (122921860): calmodulin-1 [K02183]
  CALML4 (122929535): calmodulin-like protein 4 isoform X1 [K02183]
  CALM2 (122934288): calmodulin-2 [K02183]
  122923186: protein kinase C alpha type isoform X1 [K02677; EC 2.7.11.13]
  CAMK2B (122927375): calcium/calmodulin-dependent protein kinase type II subunit beta isoform X1 [K04515; EC 2.7.11.17]
  CAMK2A (122928362): calcium/calmodulin-dependent protein kinase type II subunit alpha [K04515; EC 2.7.11.17]
  CAMK2G (122939966): calcium/calmodulin-dependent protein kinase type II subunit gamma isoform X1 [K04515; EC 2.7.11.17]
  CAMK2D (122943504): calcium/calmodulin-dependent protein kinase type II subunit delta isoform X1 [K04515; EC 2.7.11.17]
  GNG13 (122945724): guanine nucleotide-binding protein G(I)/G(S)/G(O) subunit gamma-13 [K04547]
  122923107: guanine nucleotide-binding protein G(q) subunit alpha [K04634]
  ITPR1 (122943343): inositol 1,4,5-trisphosphate receptor type 1 isoform X1 [K04958]
  TRPC4 (122931238): transient receptor potential cation channel subfamily C member 4 [K04967]
  ACTG1 (122939974): actin, cytoplasmic 2 [K05692]
  ACTB (122944482): actin, cytoplasmic 1 [K05692]
  PLCB3 (122920585): 1-phosphatidylinositol 4,5-bisphosphate phosphodiesterase beta-3 [K05858; EC 3.1.4.11]
  PLCB2 (122921617): 1-phosphatidylinositol 4,5-bisphosphate phosphodiesterase beta-2 isoform X1 [K05858; EC 3.1.4.11]
  PLCB4 (122933746): 1-phosphatidylinositol 4,5-bisphosphate phosphodiesterase beta-4 isoform X1 [K05858; EC 3.1.4.11]
  PLCB1 (122936263): 1-phosphatidylinositol 4,5-bisphosphate phosphodiesterase beta-1 [K05858; EC 3.1.4.11]
  122923805: myosin-IIIa-like [K08834; EC 2.7.11.1]
  MYO3B (122945367): myosin-IIIb [K08834; EC 2.7.11.1]
  DAGLA (122920514): diacylglycerol lipase-alpha [K13806; EC 3.1.1.116]
  DAGLB (122944885): diacylglycerol lipase-beta [K13806; EC 3.1.1.116]
  122945436: diacylglycerol lipase-beta-like [K13806; EC 3.1.1.116]
  PPEF2 (122926148): serine/threonine-protein phosphatase with EF-hands 2 [K13807; EC 3.1.3.16]
  PPEF1 (122932963): serine/threonine-protein phosphatase with EF-hands 1 [K13807; EC 3.1.3.16]
